Cyanate Degradation (SMP0345991)

Organism: Cedecea davisae DSM 4568
Category: Metabolite Pathway / Metabolic
Propagated by homology from SMP0002111

Summary
The cyanate degradation pathway begins with the transportation of cyanate into the cytosol through a cynX transporter. Once inside the cytosol cyanate reacts with hydrogen carbonate and a hydrogen ion through a cyanase resulting in the release of carbon dioxide and carbamate. Carbamate reacts spontaneously with hydrogen resulting in the release of ammonium and carbon dioxide. Carbon dioxide reacts with water through carbonic anhydrase resulting in the release of hydrogen ion and hydrogen carbonate.

Compounds and other labels in the diagram
Ammonium; Carbamic acid; Carbon dioxide; Cyanate; Hydrogen carbonate; Hydrogen Ion; Water

Reactions among these elements
1. Carbon dioxide + Water => Hydrogen carbonate; enzyme: carbonic anhydrase